Phosphatidylglycerol biosynthesis in Kandleria vitulina DSM 20405

Class: Phospholipid metabolism. Proteins placed by automatic annotation (unreviewed entries).

Sub-pathway: phosphatidylglycerol from CDP-diacylglycerol
Step 1 of 2: CDP-diacylglycerol--glycerol-3-phosphate 1-phosphatidyltransferase (EC 2.7.8.5). Genes: IV49_GL002109 (A0A0R2HKD8)
  a CDP-1,2-diacyl-sn-glycerol + sn-glycerol 3-phosphate = a 1,2-diacyl-sn-glycero-3-phospho-(1'-sn-glycero-3'-phosphate) + CMP + H(+) [RHEA:12593]
